Pectin degradation in Paraglaciecola arctica BSs20135

Class: Glycan metabolism. Proteins placed by automatic annotation (unreviewed entries).

Sub-pathway: 2-dehydro-3-deoxy-D-gluconate from pectin
Step 4 of 5: 5-dehydro-4-deoxy-D-glucuronate isomerase (EC 5.3.1.17). Genes: kduI (GARC_5123, K6YZ75)
  5-dehydro-4-deoxy-D-glucuronate = 3-deoxy-D-glycero-2,5-hexodiulosonate [RHEA:23896]
